A KEGG organism pathway
Organism: Kroppenstedtia pulmonis (Prokaryotes > Bacteria > Bacilli > Kroppenstedtia)
Genes are placed on KEGG's reference pathway by orthology. The organism may not use every step.
Only part of this genome's gene assignments is listed here.

Reaction sequence 1 (genes listed for only part of it):
(1) D-Glucose 1-phosphate => dTDP-glucose. Reaction R02328.
(2) dTDP-glucose => dTDP-4-oxo-6-deoxy-D-glucose. dTDP-glucose <=> dTDP-4-oxo-6-deoxy-D-glucose + H2O (R06513, EC 4.2.1.46). Catalysed by dTDP-glucose 4,6-dehydratase: rfbB (GXN76_08160).
(3) dTDP-4-oxo-6-deoxy-D-glucose <=> dTDP-4-dehydro-beta-L-rhamnose (R06514, EC 5.1.3.13). Catalysed by dTDP-4-dehydrorhamnose 3,5-epimerase: GXN76_08150.
(4) dTDP-4-dehydro-beta-L-rhamnose => dTDP-L-rhamnose. dTDP-L-rhamnose + NADP+ <=> dTDP-4-dehydro-beta-L-rhamnose + NADPH + H+ (R02777, EC 1.1.1.133). Catalysed by dTDP-4-dehydrorhamnose reductase: rfbD (GXN76_08155).

Further reactions:
- D-Glucose => D-Glucose 6-phosphate. ATP + D-Glucose <=> ADP + D-Glucose 6-phosphate (R00299, EC 2.7.1.2). Catalysed by glucokinase: GXN76_01210.

This pathway is Streptomycin biosynthesis - Kroppenstedtia pulmonis.
KEGG pathway kpul00521
Class: Metabolism > Biosynthesis of other secondary metabolites

Modules complete in this genome:
- dTDP-L-Rha biosynthesis, Glc-1P => dTDP-L-Rha (M00793)
